Reactions with no subsystem in Lutibacter maritimus DSM 24450
Subsystem of EMBL GEMs Lutibacter maritimus DSM 24450, a genome-scale metabolic model of Lutibacter maritimus DSM 24450. It holds 18 reactions and 13 genes.

1. Arsenate reductase (thioredoxin) (ASR2), EC 1.20.4.4
   Arsenate + Reduced thioredoxin => Arsenite + H2O + Oxidized thioredoxin  (cytosol)
   Genes: WP_090222479.1

2. CYSS2, EC 2.5.1.47
   O-Acetyl-L-serine + Thiosulfate => Acetate + S-Sulfo-L-cysteine  (cytosol)
   Genes: WP_090225290.1

3. Cysteine transaminase irreversible (CYSTAi), EC 2.6.1.3
   L-Glutamate + Mercaptopyruvate => 2-Oxoglutarate + L-Cysteine  (cytosol)

4. O succinylhomoserine lyase  L cysteine (SHSL1_1)
   L-Cysteine + O-Succinyl-L-homoserine => H+ + Succinate + L Cystathionine  (cytosol)

5. Cystathionine g lyase (CYSTGL_1)
   H2O + L Cystathionine => 2-Oxobutanoate + L-Cysteine + Ammonium  (cytosol)
   Genes: WP_090224202.1

6. Biomass reaction (Growth)
   0.000215957 10-Formyltetrahydrofolate + 0.497466 L-Alanine + 0.000215957 S-Adenosyl-L-methionine + 0.286451 L-Arginine + 0.233442 L-Asparagine + 0.233442 L-Aspartate + 52.4155 ATP + 0.00504062 Calcium + 0.00504062 Chloride + 0.000557809 CoA + 9.68419e-05 Co2+ + 0.129292 CTP + 0.000686609 Cu2+ + 0.0886878 L-Cysteine + 0.0253397 DATP + 0.0261638 DCTP + 0.0261638 DGTP + 0.0253397 DTTP + 0.000215957 FAD + 0.00650293 Fe2+ + 0.00756142 Fe3+ + 0.254849 L-Glutamine + 0.254849 L-Glutamate + 0.59329 Glycine + 0.208303 GTP + 47.0666 H2O + 0.0917461 L-Histidine + 0.281354 L-Isoleucine + 0.189029 Potassium + 0.436303 L-Leucine + 0.332324 L-Lysine + 0.148832 L-Methionine + 0.00840103 Magnesium + 0.000215957 5,10-Methylenetetrahydrofolate + 0.000669178 Mn2+ + 9.68419e-05 Menaquinol 8 + 0.00177318 NAD+ + 0.000432883 NADP+ + 0.179414 L-Phenylalanine + 0.214074 L-Proline + 0.000215957 Pyridoxal 5'-phosphate + 0.000215957 Riboflavin + 0.208977 L-Serine + 0.004201 Sulfate + 0.000215957 5,6,7,8-Tetrahydrofolate + 0.000215957 Thiamine diphosphate + 0.245675 L-Threonine + 0.0550478 L-Tryptophan + 0.133541 L-Tyrosine + 0.0968419 Undecaprenyl-diphospho-N-acetylmuramoyl-(N-acetylglucosamine)-L-ala-D-glu-meso-2,6-diaminopimeloyl-D-ala-D-ala + 0.139553 UTP + 0.409798 L-Valine + 0.000330231 Zinc => 52.2462 ADP + 52.2462 H+ + 52.242 Phosphate + 0.749462 Diphosphate  (cytosol)

7. 3 hydroxyacyl CoA dehydratase  3 hydroxydodecanoyl CoA (ECOAH5_2)
   (S)-3-Hydroxydodecanoyl-CoA <=> H2O + Trans Dodec 2 enoyl CoA  (cytosol)
   Genes: WP_090223752.1

8. Glutathione peroxidase (GTHPe_1)
   Oxidized glutathione + 2 H2O <=> 2 Reduced glutathione + Hydrogen peroxide  (extracellular space)
   Genes: WP_090230366.1

9. 3 hydroxyacyl CoA dehydrogenase  acetoacetyl CoA (HACD1_2)
   Acetoacetyl-CoA + H+ + NADH <=> NAD+ + S 3 Hydroxybutyryl CoA  (cytosol)
   Genes: WP_090222398.1 or WP_090228039.1

10. 3 hydroxyacyl CoA dehydratase  3 hydroxybutanoyl CoA (ECOAH1_2)
   S 3 Hydroxybutyryl CoA <=> Crotonoyl-CoA + H2O  (cytosol)
   Genes: WP_090223752.1

11. Hydroxymethylglutaryl CoA synthase (ir) (HMGCOASi), EC 2.3.3.10
   Acetoacetyl-CoA + Acetyl-CoA + H2O => CoA + H+ + Hydroxymethylglutaryl CoA  (cytosol)

12. Hydroxymethylglutaryl CoA reductase (ir) (HMGCOARi), EC 1.1.1.34
   2 H+ + 2 NADPH + Hydroxymethylglutaryl CoA => CoA + 2 NADP+ + R Mevalonate  (cytosol)
   Genes: WP_090225834.1

13. IMP cyclohydrolase (ICH), EC 3.5.4.10
   5-Formamido-1-(5-phospho-D-ribosyl)imidazole-4-carboxamide => H2O + IMP  (cytosol)
   Genes: WP_090225119.1

14. Acetohydroxy acid isomeroreductase (KARA1i), EC 1.1.1.86
   (S)-2-Acetolactate + H+ + NADPH => (R)-2,3-Dihydroxy-3-methylbutanoate + NADP+  (cytosol)
   Genes: WP_090225264.1

15. Phosphoglucosamine mutase (PGAMTi), EC 5.4.2.10
   D-Glucosamine 6-phosphate => D-Glucosamine 1-phosphate  (cytosol)

16. Phosphoglycerate kinase (PGK_1)
   3-Phospho-D-glyceroyl phosphate + ADP <=> 3-Phospho-D-glycerate + ATP  (cytosol)
   Genes: WP_090223618.1

17. Phosphoglycerate mutase (PGM_1), EC 5.4.2.12
   3-Phospho-D-glycerate <=> D-Glycerate 2-phosphate  (cytosol)
   Genes: WP_090227465.1

18. PPGKr, EC 3.1.3.9
   D-Glucose 6-phosphate + H2O => D-Glucose + Phosphate  (cytosol)
   Genes: WP_090221917.1

Genes: WP_090222479.1, WP_090225290.1, WP_090224202.1, WP_090223752.1, WP_090230366.1, WP_090222398.1, WP_090228039.1, WP_090225834.1, WP_090225119.1, WP_090225264.1, WP_090223618.1, WP_090227465.1, WP_090221917.1